Organism: Bartonella quintana Toulouse, genome GCF_000046685.1 (Alphaproteobacteria); 1 of 6 orthologous groups of one pathway present.

- GlnA, Glutamine synthetase (COG0174; EC 6.3.1.2): BQ_RS01445 (WP_034453301.1, 475 aa), BQ_RS03910 (WP_011179519.1, 469 aa)
Not found in this genome: GdhA (COG0334), GltB1 (COG0067), GltB2 (COG0069), GltB3 (COG0070), GltD (COG0493)

Pathway or system: Glutamine biosynthesis.
